Acetoin degradation in Roseicyclus persicicus

Class: Ketone degradation. Proteins placed by automatic annotation (unreviewed entries).

Other members. Genes: HCU73_03015 (A0A7X6GXN9)
